Lipid metabolism > lipid degradation > fatty acid degradation > peroxisomal long-chain acyl-CoA synthetase (LACS6/7)
Triticum dicoccoides, MapMan bin assignment (PLAZA 5.0)

Identifier: 5.7.3.1
Parent bin: Lipid metabolism > lipid degradation > fatty acid degradation

Genes assigned to this bin (4):
- TRIDC5BG023340
- TRIDC4AG029620
- LOC119300811 (long chain acyl-CoA synthetase 6, peroxisomal-like)
- TRIDC4BG020770
